# Streptomycin biosynthesis - Chryseobacterium fluminis
KEGG pathway cflu00521
Organism: Chryseobacterium fluminis (Prokaryotes > Bacteria > Bacteroidota > Chryseobacterium)
The steps and any description are KEGG's general ones. This genome's genes are matched to them by orthology.
Class: Metabolism > Biosynthesis of other secondary metabolites

dTDP-L-Rha biosynthesis, Glc-1P => dTDP-L-Rha (module M00793, complete in this genome):
1) D-Glucose 1-phosphate => dTDP-glucose. dTTP + D-Glucose 1-phosphate <=> Diphosphate + dTDP-glucose (R02328, EC 2.7.7.24). Catalysed by glucose-1-phosphate thymidylyltransferase: rfbA (ODZ84_15775), ODZ84_16800.
2) dTDP-glucose => dTDP-4-oxo-6-deoxy-D-glucose. dTDP-glucose <=> dTDP-4-oxo-6-deoxy-D-glucose + H2O (R06513, EC 4.2.1.46). Catalysed by dTDP-glucose 4,6-dehydratase: rfbB (ODZ84_15780).
3) dTDP-4-oxo-6-deoxy-D-glucose <=> dTDP-4-dehydro-beta-L-rhamnose (R06514, EC 5.1.3.13). Catalysed by dTDP-4-dehydrorhamnose 3,5-epimerase: rfbC (ODZ84_09010).
4) dTDP-4-dehydro-beta-L-rhamnose => dTDP-L-rhamnose. dTDP-L-rhamnose + NADP+ <=> dTDP-4-dehydro-beta-L-rhamnose + NADPH + H+ (R02777, EC 1.1.1.133). Catalysed by dTDP-4-dehydrorhamnose reductase: rfbD (ODZ84_12385).

Further reactions:
* D-Glucose 1-phosphate <=> D-Glucose 6-phosphate (R08639, EC 5.4.2.2). Catalysed by phosphoglucomutase: ODZ84_02700.
* D-Glucose => D-Glucose 6-phosphate. ATP + D-Glucose <=> ADP + D-Glucose 6-phosphate (R00299, EC 2.7.1.2). Catalysed by glucokinase: ODZ84_20700; glucokinase: ODZ84_13570.

Modules complete in this genome:
* dTDP-L-Rha biosynthesis, Glc-1P => dTDP-L-Rha (M00793)
